Na+-translocating Fd:NADH oxidoreductase in Silvimonas soli 17-6

Genome GCF_030035605.1 (Betaproteobacteria); 6 of 6 orthologous groups present.

- RnfA, Na+-translocating ferredoxin:NAD+ oxidoreductase RNF, RnfA subunit (COG4657; EC 7.2.1.2): N7220_RS06900 (WP_283150727.1, 193 aa)
  2 reduced [2Fe-2S]-[ferredoxin] + Na(+)(in) + NAD(+) + H(+) = 2 oxidized [2Fe-2S]-[ferredoxin] + Na(+)(out) + NADH
- RnfB, Na+-translocating ferredoxin:NAD+ oxidoreductase RNF, RnfB subunit (COG2878; EC 7.2.1.2): N7220_RS06895 (WP_283150726.1, 188 aa)
  2 reduced [2Fe-2S]-[ferredoxin] + Na(+)(in) + NAD(+) + H(+) = 2 oxidized [2Fe-2S]-[ferredoxin] + Na(+)(out) + NADH
- RnfC, Na+-translocating ferredoxin:NAD+ oxidoreductase  RNF, RnfC subunit (COG4656; EC 7.2.1.2): N7220_RS06890 (WP_283150725.1, 619 aa)
  2 reduced [2Fe-2S]-[ferredoxin] + Na(+)(in) + NAD(+) + H(+) = 2 oxidized [2Fe-2S]-[ferredoxin] + Na(+)(out) + NADH
- RnfD, Na+-translocating ferredoxin:NAD+ oxidoreductase  RNF, RnfD subunit (COG4658; EC 7.2.1.2): N7220_RS06885 (WP_283150724.1, 348 aa)
  2 reduced [2Fe-2S]-[ferredoxin] + Na(+)(in) + NAD(+) + H(+) = 2 oxidized [2Fe-2S]-[ferredoxin] + Na(+)(out) + NADH
- RnfE, Na+-translocating ferredoxin:NAD+ oxidoreductase  RNF, RnfE subunit (COG4660; EC 7.2.1.2): N7220_RS06875 (WP_283150722.1, 232 aa)
  2 reduced [2Fe-2S]-[ferredoxin] + Na(+)(in) + NAD(+) + H(+) = 2 oxidized [2Fe-2S]-[ferredoxin] + Na(+)(out) + NADH
- RnfG, Na+-translocating ferredoxin:NAD+ oxidoreductase RNF, RnfG subunit (COG4659; EC 7.2.1.2): N7220_RS06880 (WP_283150723.1, 211 aa)
  2 reduced [2Fe-2S]-[ferredoxin] + Na(+)(in) + NAD(+) + H(+) = 2 oxidized [2Fe-2S]-[ferredoxin] + Na(+)(out) + NADH
